Pathway: Streptomycin biosynthesis - Streptomyces violaceusniger
KEGG pathway svl00521
Organism: Streptomyces violaceusniger (Prokaryotes > Bacteria > Actinomycetota > Streptomyces)
Derived from the reference map by orthology, which does not show that the pathway is active here.
Class: Metabolism > Biosynthesis of other secondary metabolites

Streptomycin is an aminocyclitol-aminoglycoside antibiotic produced by Streptomyces griseus. Streptomycin consists of aminocyclitol (streptidine), 6-deoxyhexose (streptose), and N-methyl-L-glucosamine moieties, which are formed by independent biosynthetic pathways. All of the moieties are derived from D-glucose. The streptidine moiety is synthesized via myo-inositol, which is then oxidized at C-1 and transaminated to give scyllo-inosamine. After phosphorylation, the compound is transamidinated by arginine. The same procedure is repeated at the C-3 position. The streptose moiety is made from D-glucose via a dTDP-glucose pathway. The exact biosynthetic route for the N-methyl-L-glucosamine moiety is unknown, though the biosynthetic gene cluster have been proposed.

## dTDP-L-Rha biosynthesis, Glc-1P => dTDP-L-Rha (module M00793, partly present)
Step 1: D-Glucose 1-phosphate => dTDP-glucose. dTTP + D-Glucose 1-phosphate <=> Diphosphate + dTDP-glucose (R02328, EC 2.7.7.24). Catalysed by glucose-1-phosphate thymidylyltransferase: Strvi_3793.
Step 2: dTDP-glucose => dTDP-4-oxo-6-deoxy-D-glucose. dTDP-glucose <=> dTDP-4-oxo-6-deoxy-D-glucose + H2O (R06513, EC 4.2.1.46). Catalysed by dTDP-glucose 4,6-dehydratase: Strvi_3794, Strvi_3444.
Step 3: dTDP-4-oxo-6-deoxy-D-glucose <=> dTDP-4-dehydro-beta-L-rhamnose (R06514, EC 5.1.3.13). Catalysed by dTDP-4-dehydrorhamnose 3,5-epimerase: Strvi_5617.
Step 4: dTDP-4-dehydro-beta-L-rhamnose => dTDP-L-rhamnose. Reaction R02777. No gene is listed for this step.

## Further reactions
- D-Glucose 6-phosphate <=> 1D-myo-Inositol 3-phosphate (R07324, EC 5.5.1.4). Catalysed by myo-inositol-1-phosphate synthase: Strvi_2630, Strvi_9215.
- 1D-myo-Inositol 3-phosphate => myo-Inositol. 1D-myo-Inositol 3-phosphate + H2O <=> myo-Inositol + Orthophosphate (R01187, EC 3.1.3.25). Catalysed by myo-inositol-1(or 4)-monophosphatase: Strvi_2173, Strvi_4869, Strvi_5496, Strvi_6508.
- myo-Inositol => 2,4,6/3,5-Pentahydroxycyclohexanone. myo-Inositol + NAD+ <=> 2,4,6/3,5-Pentahydroxycyclohexanone + NADH + H+ (R01183, EC 1.1.1.18). Catalysed by myo-inositol 2-dehydrogenase / D-chiro-inositol 1-dehydrogenase: Strvi_4189, Strvi_4975, Strvi_5316, Strvi_8023.
- D-Glucose => D-Glucose 6-phosphate. ATP + D-Glucose <=> ADP + D-Glucose 6-phosphate (R00299, EC 2.7.1.2). Catalysed by glucokinase: Strvi_5825, Strvi_8763, Strvi_7210, Strvi_2445.

## Compounds on the reference map, across all species
D-Glucose; D-Glucose 6-phosphate; D-Glucose 1-phosphate; myo-Inositol; Streptomycin; dTDP-4-dehydro-beta-L-rhamnose; 2,4,6/3,5-Pentahydroxycyclohexanone; dTDP-glucose; Streptidine 6-phosphate; Streptomycin 6-phosphate; 1-Amino-1-deoxy-scyllo-inositol; Dihydrostreptomycin 6-phosphate; 1-Amino-1-deoxy-scyllo-inositol 4-phosphate; 1-Guanidino-1-deoxy-scyllo-inositol 4-phosphate; 1D-1-Guanidino-3-amino-1,3-dideoxy-scyllo-inositol; dTDP-L-rhamnose; dTDP-L-dihydrostreptose; 1D-myo-Inositol 3-phosphate; 1-Guanidino-1-deoxy-scyllo-inositol; 1D-1-Guanidino-1-deoxy-3-dehydro-scyllo-inositol; O-(1->4)-alpha-L-Dihydrostreptosyl-streptidine 6-phosphate; NDP-N-methyl-L-glucosamine; N1-Amidinostreptamine 6-phosphate; dTDP-4-oxo-6-deoxy-D-glucose

## Related pathways
- Polyketide sugar unit biosynthesis
